One subsystem of KBase model GCF_000317635.1, a genome-scale metabolic model of Halothece sp. PCC 7418: 43 reactions and 9 genes.
The model file names no subsystems; reactions are grouped by the subsystem or pathway that their identifiers have in BiGG, VMH, KEGG or MetaCyc, so a group may be only a fragment of its pathway.

- ATP + 1,2-Diacyl-sn-glycerol ditetradec-7-enoyl ⇌ ADP + 1,2-ditetradec-7-enoyl-sn-glycerol 3-phosphate in the cytosol. diacylglycerol kinase (n-C14:1) (EC 2.7.1.107), encoded by PCC7418_RS13955.
- CTP + 1,2-ditetradec-7-enoyl-sn-glycerol 3-phosphate ⇌ PPi + H+ + CDP-1,2-ditetradec-7-enoylglycerol in the cytosol. CDP-diacylglycerol synthetase (n-C14:1) (EC 2.7.7.41), encoded by PCC7418_RS08375.
- Glycerol-3-phosphate + CDP-1,2-ditetradec-7-enoylglycerol ⇌ CMP + Phosphatidylglycerophosphate ditetradec-7-enoyl in the cytosol. Phosphatidylglycerol synthase (n-C14:1) (EC 2.7.8.5), encoded by PCC7418_RS07355.
- H2O + Glycerophosphoglycerol → H+ + Glycerol-3-phosphate + Glycerol in the cytosol. Glycerophosphodiester phosphodiesterase (Glycerophosphoglycerol) (EC 3.1.4.46), encoded by PCC7418_RS00435.
- NADP + Glycerol-3-phosphate ⇌ NADPH + H+ + Glycerone-phosphate in the cytosol. sn-Glycerol-3-phosphate:NADP+ 2-oxidoreductase (EC 1.1.1.94), encoded by PCC7418_RS01620.
- NAD + Glycerol-3-phosphate ⇌ NADH + H+ + Glycerone-phosphate in the cytosol. sn-Glycerol-3-phosphate:NAD+ 2-oxidoreductase (EC 1.1.1.8, 1.1.1.94), encoded by PCC7418_RS01620.
- H+ + Glycerol-3-phosphate + Octadecanoyl-ACP → ACP + 1-octadecanoyl-sn-glycerol 3-phosphate in the cytosol. glycerol-3-phosphate acyltransferase (C18:0) (EC 2.3.1.15), encoded by PCC7418_RS07350 and PCC7418_RS16900.
- 2 H+ + Octadecanoyl-ACP + 1-octadecanoyl-sn-glycerol 3-phosphate → ACP + 1,2-dioctadecanoyl-sn-glycerol 3-phosphate in the cytosol. 1-octadecanoyl-sn-glycerol 3-phosphate O-acyltransferase (n-C18:0) (EC 2.3.1.51), encoded by PCC7418_RS10705 and PCC7418_RS03820.
- CTP + 1,2-dioctadecanoyl-sn-glycerol 3-phosphate ⇌ PPi + H+ + CDP-1,2-dioctadecanoylglycerol in the cytosol. CDP-diacylglycerol synthetase (n-C18:0) (EC 2.7.7.41), encoded by PCC7418_RS08375.
- Glycerol-3-phosphate + CDP-1,2-dioctadecanoylglycerol ⇌ CMP + Phosphatidylglycerophosphate dioctadecanoyl in the cytosol. Phosphatidylglycerol synthase (n-C18:0) (EC 2.7.8.5), encoded by PCC7418_RS07355.
- H2O + Phosphatidylglycerophosphate dioctadecanoyl → Phosphate + H+ + Phosphatidylglycerol dioctadecanoyl in the cytosol. phosphatidylglycerol phosphate phosphatase (n-C18:0) (EC 3.1.3.27), no gene assigned.
- L-Serine + CDP-1,2-dioctadecanoylglycerol → CMP + 2 H+ + phosphatidylserine dioctadecanoyl in the cytosol. Phosphatidylserine syntase (n-C18:0) (EC 2.7.8.8), no gene assigned.
- 2 H+ + phosphatidylserine dioctadecanoyl → CO2 + phosphatidylethanolamine dioctadecanoyl in the cytosol. Phosphatidylserine decarboxylase (n-C18:0) (EC 4.1.1.65), no gene assigned.
- ATP + 1,2-Diacyl-sn-glycerol dioctadecanoyl ⇌ ADP + 1,2-dioctadecanoyl-sn-glycerol 3-phosphate in the cytosol. diacylglycerol kinase (n-C18:0) (EC 2.7.1.107), encoded by PCC7418_RS13955.
- Glycerol-3-phosphate + CDP-1,2-dihexadecanoylglycerol ⇌ CMP + Phosphatidylglycerophosphate dihexadecanoyl in the cytosol. Phosphatidylglycerol synthase (n-C16:0) (EC 2.7.8.5), encoded by PCC7418_RS07355.
- Glycerol-3-phosphate + CDP-1,2-dioctadec-11-enoylglycerol ⇌ CMP + Phosphatidylglycerophosphate dioctadec-11-enoyl in the cytosol. Phosphatidylglycerol synthase (n-C18:1) (EC 2.7.8.5), encoded by PCC7418_RS07355.
- Glycerol-3-phosphate + Dodecanoyl-ACP → ACP + 1-dodecanoyl-sn-glycerol 3-phosphate in the cytosol. glycerol-3-phosphate acyltransferase (C12:0) (EC 2.3.1.15), encoded by PCC7418_RS07350 and PCC7418_RS16900.
- H+ + Dodecanoyl-ACP + 1-dodecanoyl-sn-glycerol 3-phosphate → ACP + 1,2-didodecanoyl-sn-glycerol 3-phosphate in the cytosol. 1-tetradecanoyl-sn-glycerol 3-phosphate O-acyltransferase (n-C12:0) (EC 2.3.1.51), encoded by PCC7418_RS10705 and PCC7418_RS03820.
- CTP + 1,2-didodecanoyl-sn-glycerol 3-phosphate ⇌ PPi + H+ + CDP-1,2-didodecanoylglycerol in the cytosol. CDP-diacylglycerol synthetase (n-C12:0) (EC 2.7.7.41), encoded by PCC7418_RS08375.
- Glycerol-3-phosphate + CDP-1,2-didodecanoylglycerol ⇌ CMP + Phosphatidylglycerophosphate didodecanoyl in the cytosol. Phosphatidylglycerol synthase (n-C12:0) (EC 2.7.8.5), encoded by PCC7418_RS07355.
- ATP + 1,2-Diacyl-sn-glycerol didodecanoyl ⇌ ADP + 1,2-didodecanoyl-sn-glycerol 3-phosphate in the cytosol. diacylglycerol kinase (n-C12:0) (EC 2.7.1.107), encoded by PCC7418_RS13955.
- Glycerol-3-phosphate + Myristoyl-ACP → ACP + 1-tetradecanoyl-sn-glycerol 3-phosphate in the cytosol. glycerol-3-phosphate acyltransferase (C14:0) (EC 2.3.1.15), encoded by PCC7418_RS07350 and PCC7418_RS16900.
- H+ + Myristoyl-ACP + 1-tetradecanoyl-sn-glycerol 3-phosphate → ACP + 1,2-ditetradecanoyl-sn-glycerol 3-phosphate in the cytosol. 1-tetradecanoyl-sn-glycerol 3-phosphate O-acyltransferase (n-C14:0) (EC 2.3.1.51), encoded by PCC7418_RS10705 and PCC7418_RS03820.
- CTP + 1,2-ditetradecanoyl-sn-glycerol 3-phosphate ⇌ PPi + H+ + CDP-1,2-ditetradecanoylglycerol in the cytosol. CDP-diacylglycerol synthetase (n-C14:0) (EC 2.7.7.41), encoded by PCC7418_RS08375.
- Glycerol-3-phosphate + CDP-1,2-ditetradecanoylglycerol ⇌ CMP + Phosphatidylglycerophosphate ditetradecanoyl in the cytosol. Phosphatidylglycerol synthase (n-C14:0) (EC 2.7.8.5), encoded by PCC7418_RS07355.
- ATP + 1,2-Diacyl-sn-glycerol ditetradecanoyl ⇌ ADP + 1,2-ditetradecanoyl-sn-glycerol 3-phosphate in the cytosol. diacylglycerol kinase (n-C14:0) (EC 2.7.1.107), encoded by PCC7418_RS13955.
- 2 H+ + Glycerol-3-phosphate + Octadecenoyl-ACP → ACP + 1-octadec-11-enoyl-sn-glycerol 3-phosphate in the cytosol. glycerol-3-phosphate acyltransferase (C18:1) (EC 2.3.1.15), encoded by PCC7418_RS07350 and PCC7418_RS16900.
- H+ + Octadecenoyl-ACP + 1-octadec-11-enoyl-sn-glycerol 3-phosphate → ACP + 1,2-dioctadec-11-enoyl-sn-glycerol 3-phosphate in the cytosol. 1-octadec-7-enoyl-sn-glycerol 3-phosphate O-acyltransferase (n-C18:1) (EC 2.3.1.51), encoded by PCC7418_RS10705 and PCC7418_RS03820.
- ATP + 1,2-Diacyl-sn-glycerol dioctadec-11-enoyl ⇌ ADP + 1,2-dioctadec-11-enoyl-sn-glycerol 3-phosphate in the cytosol. diacylglycerol kinase (n-C18:1) (EC 2.7.1.107), encoded by PCC7418_RS13955.
- CTP + 1,2-dioctadec-11-enoyl-sn-glycerol 3-phosphate ⇌ PPi + H+ + CDP-1,2-dioctadec-11-enoylglycerol in the cytosol. CDP-diacylglycerol synthetase (n-C18:1) (EC 2.7.7.41), encoded by PCC7418_RS08375.
- 2 H+ + Glycerol-3-phosphate + Tetradecenoyl-ACP → ACP + 1-tetradec-7-enoyl-sn-glycerol 3-phosphate in the cytosol. glycerol-3-phosphate acyltransferase (C14:1) (EC 2.3.1.15), encoded by PCC7418_RS07350 and PCC7418_RS16900.
- H+ + Tetradecenoyl-ACP + 1-tetradec-7-enoyl-sn-glycerol 3-phosphate → ACP + 1,2-ditetradec-7-enoyl-sn-glycerol 3-phosphate in the cytosol. 1-tetradec-7-enoyl-sn-glycerol 3-phosphate O-acyltransferase (n-C14:1) (EC 2.3.1.51), encoded by PCC7418_RS10705 and PCC7418_RS03820.
- 2 H+ + Glycerol-3-phosphate + Hexadecenoyl-ACP → ACP + 1-hexadec-9-enoyl-sn-glycerol 3-phosphate in the cytosol. glycerol-3-phosphate acyltransferase (C16:1) (EC 2.3.1.15), encoded by PCC7418_RS07350 and PCC7418_RS16900.
- H+ + Hexadecenoyl-ACP + 1-hexadec-9-enoyl-sn-glycerol 3-phosphate → ACP + 1,2-dihexadec-9-enoyl-sn-glycerol 3-phosphate in the cytosol. 1-hexadec-7-enoyl-sn-glycerol 3-phosphate O-acyltransferase (n-C16:1) (EC 2.3.1.51), encoded by PCC7418_RS10705 and PCC7418_RS03820.
- CTP + 1,2-dihexadec-9-enoyl-sn-glycerol 3-phosphate ⇌ PPi + H+ + CDP-1,2-dihexadec-9-enoylglycerol in the cytosol. CDP-diacylglycerol synthetase (n-C16:1) (EC 2.7.7.41), encoded by PCC7418_RS08375.
- Glycerol-3-phosphate + CDP-1,2-dihexadec-9-enoylglycerol ⇌ CMP + Phosphatidylglycerophosphate dihexadec-9-enoyl in the cytosol. Phosphatidylglycerol synthase (n-C16:1) (EC 2.7.8.5), encoded by PCC7418_RS07355.
- ATP + 1,2-Diacyl-sn-glycerol dihexadec-9-enoyl ⇌ ADP + 1,2-dihexadec-9-enoyl-sn-glycerol 3-phosphate in the cytosol. diacylglycerol kinase (n-C16:1) (EC 2.7.1.107), encoded by PCC7418_RS13955.
- 2 H+ + Glycerol-3-phosphate + Palmitoyl-ACP → ACP + 1-hexadecanoyl-sn-glycerol 3-phosphate in the cytosol. glycerol-3-phosphate acyltransferase (C16:0) (EC 2.3.1.15), encoded by PCC7418_RS07350 and PCC7418_RS16900.
- H+ + Palmitoyl-ACP + 1-hexadecanoyl-sn-glycerol 3-phosphate → ACP + 1,2-dihexadecanoyl-sn-glycerol 3-phosphate in the cytosol. 1-hexadecanoyl-sn-glycerol 3-phosphate O-acyltransferase (n-C16:0) (EC 2.3.1.51), encoded by PCC7418_RS10705 and PCC7418_RS03820.
- ATP + 1,2-Diacyl-sn-glycerol dihexadecanoyl ⇌ ADP + 1,2-dihexadecanoyl-sn-glycerol 3-phosphate in the cytosol. diacylglycerol kinase (n-C16:0) (EC 2.7.1.107), encoded by PCC7418_RS13955.
- CTP + 1,2-dihexadecanoyl-sn-glycerol 3-phosphate ⇌ PPi + H+ + CDP-1,2-dihexadecanoylglycerol in the cytosol. CDP-diacylglycerol synthetase (n-C16:0) (EC 2.7.7.41), encoded by PCC7418_RS08375.
- H2O + Glycerophosphocholine → H+ + Glycerol-3-phosphate + Choline in the cytosol. sn-Glycero-3-phosphocholine glycerophosphohydrolase (EC 3.1.4.2, 3.1.4.46), encoded by PCC7418_RS00435.
- H2O + Glycerophosphoethanolamine → H+ + Glycerol-3-phosphate + Aminoethanol in the cytosol. sn-Glycero-3-phosphoethanolamine glycerophosphohydrolase (EC 3.1.4.2, 3.1.4.46), encoded by PCC7418_RS00435.

Subsystem: Glycerophospholipid metabolism